N(7)-methylguanine-tRNA biosynthesis in Ardenticatena maritima

Class: tRNA modification. Proteins placed by automatic annotation (unreviewed entries).

Member: tRNA (guanine(46)-N(7))-methyltransferase (EC 2.1.1.33). Genes: trmB (ARMA_2621, A0A0M9UDM8)
  guanosine(46) in tRNA + S-adenosyl-L-methionine = N(7)-methylguanosine(46) in tRNA + S-adenosyl-L-homocysteine [RHEA:42708]
